Sphingolipid metabolism in Neolentinus lepideus HHB14362 ss-1

Class: Lipid metabolism. Proteins placed by automatic annotation (unreviewed entries).

Other members. Genes: NEOLEDRAFT_1153142 (A0A165W4G0), NEOLEDRAFT_1126324 (A0A165W611)
